Pathway: Mismatch repair - Rheinheimera sp. D18
KEGG pathway rhh03430
Organism: Rheinheimera sp. D18 (Prokaryotes > Bacteria > other Gammaproteobacteria > Rheinheimera)
The steps and any description are KEGG's general ones. This genome's genes are matched to them by orthology.
Class: Genetic Information Processing > Replication and repair

Genes
  mutS (E0Z06_04300): DNA mismatch repair protein MutS [K03555]
  mutL (E0Z06_12290): DNA mismatch repair endonuclease MutL [K03572]
  mutH (E0Z06_10605): DNA mismatch repair endonuclease MutH [K03573]
  E0Z06_02115: hypothetical protein [K03657; EC 5.6.2.4]
  E0Z06_00230: DNA helicase II [K03657; EC 5.6.2.4]
  E0Z06_02240: ATP-dependent helicase [K03657; EC 5.6.2.4]
  E0Z06_06880: exodeoxyribonuclease I [K01141; EC 3.1.11.1]
  xseA (E0Z06_12610): exodeoxyribonuclease VII large subunit [K03601; EC 3.1.11.6]
  xseB (E0Z06_05325): exodeoxyribonuclease VII small subunit [K03602; EC 3.1.11.6]
  recJ (E0Z06_03960): single-stranded-DNA-specific exonuclease RecJ [K07462; EC 3.1.-.-]
  ssb (E0Z06_15240): single-stranded DNA-binding protein [K03111]
  E0Z06_11445: DNA polymerase III subunit alpha [K02337; EC 2.7.7.7]
  dnaN (E0Z06_00010): DNA polymerase III subunit beta [K02338; EC 2.7.7.7]
  E0Z06_11350: DNA polymerase III subunit gamma/tau [K02343; EC 2.7.7.7]
  holA (E0Z06_03355): DNA polymerase III subunit delta [K02340; EC 2.7.7.7]
  holB (E0Z06_08105): DNA polymerase III subunit delta' [K02341; EC 2.7.7.7]
  E0Z06_08265: DNA polymerase III subunit epsilon [K02342; EC 2.7.7.7]
  E0Z06_04320: DNA polymerase III subunit epsilon [K02342; EC 2.7.7.7]
  E0Z06_02015: DNA polymerase III subunit chi [K02339; EC 2.7.7.7]
  ligA (E0Z06_05675): NAD-dependent DNA ligase LigA [K01972; EC 6.5.1.2]
  E0Z06_11875: Dam family site-specific DNA-(adenine-N6)-methyltransferase [K06223; EC 2.1.1.72]
